L-cysteine biosynthesis in Sulfuriroseicoccus oceanibius

Class: Amino-acid biosynthesis. Proteins placed by automatic annotation (unreviewed entries).

Sub-pathway: L-cysteine from L-serine
Step 1 of 2: serine O-acetyltransferase (EC 2.3.1.30). Genes: cysE (G3M56_011735, A0A6B3LA20)
  L-serine + acetyl-CoA = O-acetyl-L-serine + CoA [RHEA:24560]
